N(7)-methylguanine-tRNA biosynthesis in Telluria aromaticivorans

Class: tRNA modification. Proteins placed by automatic annotation (unreviewed entries).

Member: tRNA (guanine(46)-N(7))-methyltransferase (EC 2.1.1.33). Genes: trmB (HGB41_19305, A0A7Y2K2Y1)
  guanosine(46) in tRNA + S-adenosyl-L-methionine = N(7)-methylguanosine(46) in tRNA + S-adenosyl-L-homocysteine [RHEA:42708]
